glycine betaine biosynthesis III (plants)

Organism: Zea mays CML322
Source: MaizeGDB_E2P2_CML322 E2P2 pathway table (computationally predicted pathway/genome database)

Reactions in order:
1. choline + dioxygen + 2 reduced ferredoxin [iron-sulfur] cluster + 2 H+ => betaine aldehyde hydrate + H2O + 2 oxidized ferredoxin [iron-sulfur] cluster (EC 1.14.15.7; RXN1F-357)
   enzyme: choline monooxygenase, encoded by Zm00025ab284530
2. betaine aldehyde hydrate <=> betaine aldehyde + H2O (RXN-6268; spontaneous)
3. betaine aldehyde + NAD+ + H2O => 2 H+ + glycine betaine + NADH (EC 1.2.1.8; BADH-RXN)
   enzyme: betaine-aldehyde dehydrogenase, encoded by Zm00025ab043500, Zm00025ab123910, Zm00025ab133890, Zm00025ab185630, Zm00025ab267940, Zm00025ab411090, Zm00025ab441480

Genes (8): Zm00025ab284530, Zm00025ab043500, Zm00025ab123910, Zm00025ab133890, Zm00025ab185630, Zm00025ab267940, Zm00025ab411090, Zm00025ab441480

Identifier: PWY1F-353
Synonyms: glycine betaine biosynthesis
Pathway class: Betaine Biosynthesis
Linked pathways: choline -> choline biosynthesis I
Evidence in the reference record: computational

Summary (from the reference record of this pathway):
General background Glycine betaine (N,N,N-trimethylglycine) is a very efficient osmolyte found in a wide range of bacteria and plants, where it is accumulated at high cytoplasmic concentrations in response to osmotic stress, to act as an osmoprotectant. In addition to its osmoprotectant activity, glycine betaine is also a potent protectant against mutagenic compounds [PMID 12730887, 15802867] and radiation-induced damage [PMID 12841603]. Glycine betaine can either be taken up directly from the environment, or synthesized. A common biosynthesis pathway for glycine betaine is from choline, utilizing a two-step pathway with betaine aldehyde as intermediate. This pathway is conserved in bacteria and plants, but shows divergence in the enzymes involved. Gram-negative bacteria, Gram-positive bacteria and higher plants all use a betaine aldehyde dehydrogenase (EC 1.2.1.8) to catalyze the conversion of betaine aldehyde to glycine betaine. The choline-to-betaine aldehyde reaction, however, is divergent: Gram-negative bacteria such as E. coli, Pseudomonas aeruginosa, and Synorhizobium meliloti utilize a choline dehydrogenase (EC 1.1.99.1) (see glycine betaine biosynthesis I (Gram-negative bacteria)), Gram-positive bacteria, such as Bacillus subtilis, use an alcohol dehydrogenase (EC 1.1.1.1) (see glycine betaine biosynthesis II (Gram-positive bacteria)), while high plants use a choline monooxygenase (EC 1.14.15.7) (this pathway). Certain Gram-positive bacteria, such as Arthrobacter pascens and Arthrobacter globiformis, as well as the fungus Cylindrocarpon didymun, use yet another enzyme to catalyze this conversion: they use a soluble choline oxidase that catalyzes both steps (see choline degradation II). There exists at least one more variation for the synthesis of glycine betaine, which is found in several halotolerant bacteria. The pathway was found in Halorhodospira halochloris (previously known as Ectothiorhodospira halochloris) and several other organisms, which synthesize glycine betaine from glycine through a series of methylation reactions [PMID 10896953] (see glycine betaine biosynthesis IV (from glycine)). However, since methylation reactions are among the most energy-consuming processes in nature (the regeneration of one active methyl group of S-adenosylmethionine costs the cell 12 ATP equivalents), it is not surprising that this pathway is less common. About this pathway Glycine betain biosynthesis in plants differs from that in bacteria and animal. Plants convert choline to betaine aldehyde by the activity of choline monooxygenase, a Rieske type iron-sulfur-containing enzyme, whereas bacteria and animals catalyze this reaction utilizing either choline dehydrogenase or choline oxidase. The two enzymes of this pathway have been characterized in plants including spinach and sugar beet. Arabidopsis is generally considered a non-glycine betaine accumulating plant [PMID 12192001], yet data suggests the endogenous glycine betaine level can be induced by cold acclimation and water stress [PMID 11378169].
